Organism: Coffea canephora
Source: MapMan bin assignment (PLAZA 5.0)

Genes assigned to this bin (1):
- Cc02_g32050

MapMan bin: Vesicle trafficking > endocytic trafficking > ESCRT-mediated sorting > ESCRT-II complex > component VPS36
Identifier: 22.4.1.2.3
Parent bin: Vesicle trafficking > endocytic trafficking > ESCRT-mediated sorting > ESCRT-II complex
